L-leucine biosynthesis in Pukyongiella litopenaei

Class: Amino-acid biosynthesis. Proteins placed by automatic annotation (unreviewed entries).

Sub-pathway: L-leucine from 3-methyl-2-oxobutanoate
Step 1 of 4: 2-isopropylmalate synthase (EC 2.3.3.13). Genes: leuA (C6Y53_07860, A0A2S0MP53)
  3-methyl-2-oxobutanoate + acetyl-CoA + H2O = (2S)-2-isopropylmalate + CoA + H(+) [RHEA:21524]
Step 2 of 4: 3-isopropylmalate dehydratase (EC 4.2.1.33). Genes: leuD (C6Y53_09055, A0A2S0MPN4), leuC (C6Y53_09045, A0A2S0MQ48)
  (2R,3S)-3-isopropylmalate = (2S)-2-isopropylmalate [RHEA:32287]
Step 3 of 4: 3-isopropylmalate dehydrogenase (EC 1.1.1.85). Genes: leuB (C6Y53_09065, A0A2S0MUZ1)
  (2R,3S)-3-isopropylmalate + NAD(+) = 4-methyl-2-oxopentanoate + CO2 + NADH [RHEA:32271]
Step 4 of 4: branched-chain-amino-acid transaminase (EC 2.6.1.42). Genes: ilvE (C6Y53_14675, A0A2S0MSE2)
  L-leucine + 2-oxoglutarate = 4-methyl-2-oxopentanoate + L-glutamate [RHEA:18321]
  L-valine + 2-oxoglutarate = 3-methyl-2-oxobutanoate + L-glutamate [RHEA:24813]
  L-isoleucine + 2-oxoglutarate = (S)-3-methyl-2-oxopentanoate + L-glutamate [RHEA:24801]
